Other types of O-glycan biosynthesis - Lates calcarifer (barramundi perch)
KEGG pathway lcf00514
Organism: Lates calcarifer (barramundi perch) (Eukaryotes > Animals > Fishes > other Teleostei)
Derived from the reference map by orthology, which does not show that the pathway is active here.
Class: Metabolism > Glycan biosynthesis and metabolism

Reactions
- UDP-alpha-D-galactose + Procollagen 5-hydroxy-L-lysine <=> UDP + 5-(D-Galactosyloxy)-L-lysine-procollagen (R03380, EC 2.4.1.50). Catalysed by collagen beta-1,O-galactosyltransferase: colgalt2b (108877375), cercam (108879294), colgalt2a (108883226), colgalt1b (108885418), colgalt1a (108902652); lysyl hydroxylase/galactosyltransferase/glucosyltransferase: 108892696, 108892807.
- UDP-glucose + 5-(D-Galactosyloxy)-L-lysine-procollagen <=> UDP + 1,2-D-Glucosyl-5-D-(galactosyloxy)-L-lysine-procollagen (R04491, EC 2.4.1.66). Catalysed by lysyl hydroxylase/galactosyltransferase/glucosyltransferase: 108892696, 108892807.
- UDP-N-acetyl-D-galactosamine + [Protein]-L-serine <=> UDP + Tn antigen (R05907, EC 2.4.1.41). Catalysed by polypeptide N-acetylgalactosaminyltransferase: galnt7 (108872896), galnt18b (108874580), galnt17 (108876193), galnt6 (108876499), galnt16 (108876630), galnt2 (108876955), 108877130, galnt9 (108878605), galnt14 (108887469), galnt1 (108889602), galnt11 (108890141), 108890232, galnt4 (108897827), galnt12 (108897828), 108899906, 108899926, 108900207, galnt3 (108901013), 108901071, galnt13 (108901094), 108901830, 108901831, 108902326.
- UDP-D-galactose + Tn antigen <=> UDP + Thomsen-Friedenreich antigen (R05908, EC 2.4.1.122). Catalysed by glycoprotein-N-acetylgalactosamine 3-beta-galactosyltransferase: c1galt1la (108876489), c1galt1lb (108881461), c1galt1a (108896201); C1GALT1-specific chaperone 1: c1galt1c1 (108895421).
- Dolichyl phosphate D-mannose + [Protein]-L-serine <=> Dolichyl phosphate + G13027 (R07620, EC 2.4.1.109). Catalysed by dolichyl-phosphate-mannose-protein mannosyltransferase: pomt2 (108892589), pomt1 (108894458).
- UDP-D-xylose + G13051 <=> UDP + G03532 (R09290, EC 2.4.2.42). Catalysed by UDP-D-xylose:beta-D-glucoside alpha-1,3-D-xylosyltransferase: 108888546, gxylt1b (108888933), gxylt2 (108898873).
- GDP-L-fucose + [Protein]-L-serine <=> GDP + G13052 (R09295, EC 2.4.1.221). Catalysed by peptide-O-fucosyltransferase: pofut2 (108880458), pofut1 (108885091).
- UDP-N-acetyl-D-glucosamine + G13052 <=> UDP + G13053 (R09296, EC 2.4.1.222). Catalysed by fringe: rfng (108876800), mfng (108880842), 108894766, lfng (108900781).
- CMP-N-acetylneuraminate + G13054 <=> CMP + G05914 (R09297, EC 2.4.3.6). Catalysed by N-acetyllactosaminide alpha-2,3-sialyltransferase (sialyltransferase 6): 108873888, st3gal3b (108883688), 108896965.
- CMP-N-acetylneuraminate + G13054 <=> CMP + G10982 (R09298, EC 2.4.3.1). Catalysed by beta-galactoside alpha-2,6-sialyltransferase (sialyltransferase 1): st6gal1 (108896041); beta-galactoside alpha-2,6-sialyltransferase (sialyltransferase 2): 108881134, st6gal2a (108901078).
- UDP-D-galactose + G13053 <=> UDP + G13054 (R09299, EC 2.4.1.-). Catalysed by beta-1,4-galactosyltransferase 1: 108879172, b4galt1l (108885296), 108900792; beta-1,4-galactosyltransferase 2: b4galt2 (108883305); beta-1,4-galactosyltransferase 3: b4galt3 (108877881), si:dkey-199f5.8 (108899405).
- UDP-N-acetyl-D-glucosamine + [Protein]-L-serine <=> UDP + G12573 (R09304, EC 2.4.1.255). Catalysed by protein O-GlcNAc transferase: ogt.1 (108882891); EGF domain-specific O-GlcNAc transferase: eogt (108885653).
- UDP-D-glucose + [Protein]-L-serine <=> UDP + G13051 (R09315, EC 2.4.1.376). Catalysed by EGF-domain serine glucosyl/xylosyltransferase: poglut1 (108900589).
- UDP-D-glucose + G13052 <=> UDP + G10981 (R09316, EC 2.4.1.-). Catalysed by UDP-glucose:O-linked fucose beta-1,3-glucosyltransferase: b3glcta (108876029), b3glctb (108894030).
- UDP-D-xylose + G03532 <=> UDP + G10913 (R12637, EC 2.4.2.62). Catalysed by xylosyl alpha-1,3-xylosyltransferase: xxylt1 (108881258).

Other genes on the map
- pofut4 (108882884): alpha-(1,3)-fucosyltransferase 11 isoform X1 [K11257; EC 2.4.1.221]
